Organism: Owenia fusiformis. Proteins placed by automatic annotation (unreviewed entries).

Sub-pathway: AMP from adenine
Step 1 of 1: adenine phosphoribosyltransferase (EC 2.4.2.7). Genes: OFUS_LOCUS6610 (A0A8J1UU68)
  AMP + diphosphate = 5-phospho-alpha-D-ribose 1-diphosphate + adenine [RHEA:16609]

Sub-pathway: AMP from adenosine
Step 1 of 1: adenosine kinase (EC 2.7.1.20). Genes: OFUS_LOCUS20322 (A0A8J1TX93), OFUS_LOCUS20067 (A0A8J1U888)
  adenosine + ATP = AMP + ADP + H(+) [RHEA:20824]

Pathway: AMP biosynthesis via salvage pathway (purine metabolism) in Owenia fusiformis.
